Organism: Cordyceps javanica. Proteins placed by automatic annotation (unreviewed entries).

Member: triose-phosphate isomerase (EC 5.3.1.1). Genes: IF1G_07064 (A0A545UXI6), IF1G_02097 (A0A545W8W9)
  D-glyceraldehyde 3-phosphate = dihydroxyacetone phosphate [RHEA:18585]
Member: phosphoenolpyruvate carboxykinase (ATP) (EC 4.1.1.49). Genes: IF1G_03462 (A0A545V7M4)
  oxaloacetate + ATP = phosphoenolpyruvate + ADP + CO2 [RHEA:18617]
Member: pyruvate carboxylase (EC 6.4.1.1). Genes: IF1G_02039 (A0A545VDP3), IF1G_08086 (A0A545VTU5)
  hydrogencarbonate + pyruvate + ATP = oxaloacetate + ADP + phosphate + H(+) [RHEA:20844]

Pathway: gluconeogenesis (carbohydrate biosynthesis) in Cordyceps javanica.
